Insect hormone biosynthesis - Spodoptera litura (tobacco cutworm)
KEGG pathway sliu00981
Organism: Spodoptera litura (tobacco cutworm) (Eukaryotes > Animals > Insects > Lepidoptera)
The steps and any description are KEGG's general ones. This genome's genes are matched to them by orthology.
Class: Metabolism > Metabolism of terpenoids and polyketides

Juvenile hormone biosynthesis, insects, farnesyl-PP => juvenile hormone III (module M01047, complete in this genome)
(1) trans,trans-Farnesyl diphosphate => (2E,6E)-Farnesol. trans,trans-Farnesyl diphosphate + 2 H2O <=> (2E,6E)-Farnesol + 2 Orthophosphate (R08144, EC 3.1.3.-). Catalysed by farnesyl diphosphate phosphatase: 111357489.
(2) (2E,6E)-Farnesol => 2-trans,6-trans-Farnesal. (2E,6E)-Farnesol + NADP+ <=> 2-trans,6-trans-Farnesal + NADPH + H+ (R03264, EC 1.1.1.216). Catalysed by NADP+-dependent farnesol dehydrogenase: 111347954, 111347992, 111360436.
(3) 2-trans,6-trans-Farnesal => Farnesoic acid. 2-trans,6-trans-Farnesal + NAD+ + H2O <=> Farnesoic acid + NADH + H+ (R08146, EC 1.2.1.3). Catalysed by aldehyde dehydrogenase (NAD+): 111348281, 111348354, Aldh (111355129).
(4) Farnesoic acid => Methyl farnesoate. Farnesoic acid + S-Adenosyl-L-methionine <=> Methyl farnesoate + S-Adenosyl-L-homocysteine (R08147, EC 2.1.1.325). Catalysed by juvenile hormone-III synthase: 111348094, 111348095, 111348096, 111348097, 111348433, 111348434, Jhamt (111348544), 111348620.
(5) Methyl farnesoate => Juvenile hormone III. Methyl farnesoate + [Reduced NADPH---hemoprotein reductase] + Oxygen <=> Juvenile hormone III + [Oxidized NADPH---hemoprotein reductase] + H2O (R08148, EC 1.14.14.127). Catalysed by methyl farnesoate epoxidase / farnesoate epoxidase: P450 (111358892).
(6) From the product of step 3: Farnesoic acid => Juvenile hormone III acid. Farnesoic acid + [Reduced NADPH---hemoprotein reductase] + Oxygen <=> Juvenile hormone III acid + [Oxidized NADPH---hemoprotein reductase] + H2O (R10925, EC 1.14.14.128). Catalysed by methyl farnesoate epoxidase / farnesoate epoxidase: P450.
(7) Juvenile hormone III acid => Juvenile hormone III. Juvenile hormone III acid + S-Adenosyl-L-methionine <=> Juvenile hormone III + S-Adenosyl-L-homocysteine (R08151, EC 2.1.1.325). Catalysed by juvenile hormone-III synthase: 111348094, 111348095, 111348096, 111348097, 111348433, 111348434, Jhamt, 111348620.

Molting hormone biosynthesis, insects, 2,22,25-trideoxyecdysone => ecdysone => 20-hydroxyecdysone (module M01013, complete in this genome)
(1) 2,22,25-Trideoxyecdysone <=> 2,22-Dideoxyecdysone (R08133, EC 1.14.-.-). Catalysed by ecdysteroid 25-hydroxylase: phtm (111351789).
(2) 2,22-Dideoxyecdysone => 2-Deoxyecdysone. 2,22-Dideoxyecdysone + Oxygen + 2 Reduced adrenal ferredoxin + 2 H+ <=> 2-Deoxyecdysone + 2 Oxidized adrenal ferredoxin + H2O (R08134, EC 1.14.15.44). Catalysed by 3-dehydro-2,22-dideoxyecdysone 22-hydroxylase: dib (111349746).
(3) 2-Deoxyecdysone <=> Ecdysone (R08135, EC 1.14.-.-). Catalysed by ecdysteroid 2-hydroxylase: sad (111365131).
(4) Ecdysone => 20-Hydroxyecdysone. Ecdysone + Reduced acceptor + Oxygen <=> 20-Hydroxyecdysone + Acceptor + H2O (R02374, EC 1.14.99.22). Catalysed by ecdysone 20-monooxygenase: shd (111361821).

Further reactions
Juvenile hormone III acid => (10S)-Juvenile hormone III acid diol. Juvenile hormone III acid + H2O <=> (10S)-Juvenile hormone III acid diol (R08152). Catalysed by juvenile hormone epoxide hydrolase: Jheh-lp1 (111357658), Jheh-lp4 (111364670), 111364717, Jheh-lp3 (111364753), 111364762, 111364801.
Juvenile hormone III => (10S)-Juvenile hormone III diol. Juvenile hormone III + H2O <=> (10S)-Juvenile hormone III diol (R08153). Catalysed by juvenile hormone epoxide hydrolase: Jheh-lp1, Jheh-lp4, 111364717, Jheh-lp3, 111364762, 111364801.
Ecdysone => 3-Dehydroecdysone. Ecdysone + Oxygen <=> 3-Dehydroecdysone + Hydrogen peroxide (R02373, EC 1.1.3.16). Catalysed by ecdysone oxidase: 111359732.
20-Hydroxyecdysone <=> 20,26-Dihydroxyecdysone (R08143, EC 1.14.-.-). Catalysed by 26-hydroxylase: Cyp18a1 (111351790), 111351850.
Cholesterol => 7-Dehydrocholesterol. Cholesterol + Oxygen + NADH + H+ <=> 7-Dehydrocholesterol + NAD+ + 2 H2O (R11007, EC 1.14.19.21). Catalysed by cholesterol 7-desaturase: nvd (111360496).
7-Dehydrocholesterol <=> 14alpha-Hydroxy-5beta-cholest-7-ene-3,6-dione (R08132). Catalysed by cytochrome P450 family 307 subfamily A: Cyp307a1 (111361108).
14alpha-Hydroxy-5beta-cholest-7-ene-3,6-dione <=> 2,22-Dideoxy-3-dehydroecdysone (R08136, EC 1.14.-.-). Catalysed by ecdysteroid 25-hydroxylase: phtm.
2,22-Dideoxy-3-dehydroecdysone => 3-Dehydro-2-deoxyecdysone. 2,22-Dideoxy-3-dehydroecdysone + Oxygen + 2 Reduced adrenal ferredoxin + 2 H+ <=> 3-Dehydro-2-deoxyecdysone + 2 Oxidized adrenal ferredoxin + H2O (R08138, EC 1.14.15.44). Catalysed by 3-dehydro-2,22-dideoxyecdysone 22-hydroxylase: dib.
3-Dehydro-2-deoxyecdysone <=> 3-Dehydroecdysone (R08139, EC 1.14.-.-). Catalysed by ecdysteroid 2-hydroxylase: sad.
Cholesterol => 7-Dehydrocholesterol. Cholesterol + Oxygen + NADPH + H+ <=> 7-Dehydrocholesterol + NADP+ + 2 H2O (R11008, EC 1.14.19.21). Catalysed by cholesterol 7-desaturase: nvd.

Modules complete in this genome
Molting hormone biosynthesis, insects, 2,22,25-trideoxyecdysone => ecdysone => 20-hydroxyecdysone (M01013)
Juvenile hormone biosynthesis, insects, farnesyl-PP => juvenile hormone III (M01047)
